Organism: Oryza alta
Source: MapMan bin assignment (PLAZA 5.0)

Genes assigned to this bin (2):
- GWHGAZTO018835
- GWHGAZTO070459

MapMan bin: Polyamine metabolism > putrescine biosynthesis > plastidial/nuclear pathway > N-carbamoylputrescine amidohydrolase
Identifier: 8.1.1.3
Parent bin: Polyamine metabolism > putrescine biosynthesis > plastidial/nuclear pathway
